EMBL GEMs Actinomyces radicidentis CCUG 36733: Reactions with no subsystem
Organism: Actinomyces radicidentis CCUG 36733
12 reactions and 10 genes.

1. Glutathione peroxidase (GTHPe_1)
   Oxidized glutathione + 2 H2O <=> 2 Reduced glutathione + Hydrogen peroxide  (extracellular space)
   Genes: WP_067942176.1

2. Hydroxymethylglutaryl CoA synthase (ir) (HMGCOASi), EC 2.3.3.10
   Acetoacetyl-CoA + Acetyl-CoA + H2O => CoA + H+ + Hydroxymethylglutaryl CoA  (cytosol)
   Genes: WP_067942579.1

3. Hydroxymethylglutaryl CoA reductase (ir) (HMGCOARi), EC 1.1.1.34
   2 H+ + 2 NADPH + Hydroxymethylglutaryl CoA => CoA + 2 NADP+ + R Mevalonate  (cytosol)
   Genes: WP_084355474.1

4. Acetohydroxy acid isomeroreductase (KARA1i), EC 1.1.1.86
   (S)-2-Acetolactate + H+ + NADPH => (R)-2,3-Dihydroxy-3-methylbutanoate + NADP+  (cytosol)
   Genes: WP_067943806.1

5. Nicotinate phosphoribosyltransferase (NCTPPRT)
   Nicotinate D-ribonucleotide + Diphosphate <=> H+ + Nicotinate + 5-Phospho-alpha-D-ribose 1-diphosphate  (cytosol)
   Genes: WP_067938875.1

6. Phosphoglycerate kinase (PGK_1)
   3-Phospho-D-glyceroyl phosphate + ADP <=> 3-Phospho-D-glycerate + ATP  (cytosol)
   Genes: WP_067943189.1

7. Phosphoglycerate mutase (PGM_1), EC 5.4.2.12
   3-Phospho-D-glycerate <=> D-Glycerate 2-phosphate  (cytosol)
   Genes: WP_067939064.1 or WP_067943608.1

8. PPGKr, EC 3.1.3.9
   D-Glucose 6-phosphate + H2O => D-Glucose + Phosphate  (cytosol)
   Genes: WP_067943573.1

9. SCYSSL (SCYSSL_1)
   2 Reduced glutathione + S-Sulfo-L-cysteine <=> L-Cysteine + Oxidized glutathione + H+ + Sulfite  (cytosol)

10. O succinylhomoserine lyase  L cysteine (SHSL1_1)
   L-Cysteine + O-Succinyl-L-homoserine => H+ + Succinate + L Cystathionine  (cytosol)
   Genes: WP_084355339.1

11. Cystathionine g lyase (CYSTGL_1)
   H2O + L Cystathionine => 2-Oxobutanoate + L-Cysteine + Ammonium  (cytosol)

12. Biomass reaction (Growth)
   0.000215957 10-Formyltetrahydrofolate + 0.497466 L-Alanine + 0.000215957 S-Adenosyl-L-methionine + 0.286451 L-Arginine + 0.233442 L-Asparagine + 0.233442 L-Aspartate + 52.4155 ATP + 0.00504062 Calcium + 0.00504062 Chloride + 0.000557809 CoA + 9.68419e-05 Co2+ + 0.129292 CTP + 0.000686609 Cu2+ + 0.0886878 L-Cysteine + 0.0253397 DATP + 0.0261638 DCTP + 0.0261638 DGTP + 0.0253397 DTTP + 0.000215957 FAD + 0.00650293 Fe2+ + 0.00756142 Fe3+ + 0.254849 L-Glutamine + 0.254849 L-Glutamate + 0.59329 Glycine + 0.208303 GTP + 47.0666 H2O + 0.0917461 L-Histidine + 0.281354 L-Isoleucine + 0.189029 Potassium + 0.436303 L-Leucine + 0.332324 L-Lysine + 0.148832 L-Methionine + 0.00840103 Magnesium + 0.000215957 5,10-Methylenetetrahydrofolate + 0.000669178 Mn2+ + 9.68419e-05 Menaquinol 8 + 0.00177318 NAD+ + 0.000432883 NADP+ + 0.179414 L-Phenylalanine + 0.214074 L-Proline + 0.000215957 Pyridoxal 5'-phosphate + 0.000215957 Riboflavin + 0.208977 L-Serine + 0.004201 Sulfate + 0.000215957 5,6,7,8-Tetrahydrofolate + 0.000215957 Thiamine diphosphate + 0.245675 L-Threonine + 0.0550478 L-Tryptophan + 0.133541 L-Tyrosine + 0.0968419 Undecaprenyl-diphospho-N-acetylmuramoyl-(N-acetylglucosamine)-L-ala-D-glu-meso-2,6-diaminopimeloyl-D-ala-D-ala + 0.139553 UTP + 0.409798 L-Valine + 0.000330231 Zinc => 52.2462 ADP + 52.2462 H+ + 52.242 Phosphate + 0.749462 Diphosphate  (cytosol)

Genes: WP_067942176.1, WP_084355474.1, WP_067942579.1, WP_067943806.1, WP_067938875.1, WP_067943189.1, WP_067939064.1, WP_067943608.1, WP_067943573.1, WP_084355339.1